Organism: Malus domestica

Inferred computationally, by protein orthology, from the curated rice pathway; names of forms and residue numbers follow that pathway's proteins.

Steps (the source gives no order):

(1) indole-3-acetyl-ala+H2O->indole-3-acetate+L-alanine
Inputs: indole-3-acetyl-ala + H2O
Outputs: IAA + L-Ala
Takes place in: cytosol
Catalyst: IAA-amino acid hydrolase, hydrolase activity, acting on carbon-nitrogen (but not peptide) bonds, in linear amides (EC 3.5.1)
Where:
  indole-3-acetyl-ala = N-(indole-3-acetyl)-L-alanine
  IAA = indole-3-acetic acid
  L-Ala = L-alanine zwitterion
  IAA-amino acid hydrolase = any of Homologues of IAA-amino acid hydrolase ILR1-like 1, MD01G0190900, Homologues of IAA-amino acid hydrolase ILR1-like 6
  Homologues of IAA-amino acid hydrolase ILR1-like 1 = any of LOC103443715, LOC103431531, LOC103453536, MD02G0060300
  Homologues of IAA-amino acid hydrolase ILR1-like 6 = any of MD08G0134600, LOC103422177

(2) indole-3-acetyl-leu+H2O->indole-3-acetate+L-leucine
Inputs: indole-3-acetyl-leu + H2O
Outputs: L-Leu + IAA
Takes place in: cytosol
Where:
  indole-3-acetyl-leu = N-(indole-3-acetyl)-L-leucine
  L-Leu = L-leucine zwitterion

Genes (7): LOC103422177, LOC103431531, LOC103443715, LOC103453536, MD01G0190900, MD02G0060300, MD08G0134600

These steps make up the pathway: IAA biosynthesis II
Plant Reactome R-MDO-1119580; GO: indoleacetic acid conjugate metabolic process (GO:0033473)

Part of: Hormone signaling, transport, and metabolism